Nitrate reduction (assimilation) in Halosaccharopolyspora lacisalsi

Class: Nitrogen metabolism. Proteins placed by automatic annotation (unreviewed entries).

Member: assimilatory sulfite reductase (ferredoxin) (EC 1.8.7.1). Genes: FHX42_002134 (A0A839DZ71)
  hydrogen sulfide + 6 oxidized [2Fe-2S]-[ferredoxin] + 3 H2O = sulfite + 6 reduced [2Fe-2S]-[ferredoxin] + 7 H(+) [RHEA:23132]
